# Helicoverpa armigera NPV NNg1

Carbohydrate-active enzymes of this genome, by CAZy family (locus or protein name [GenBank protein]).
Taxonomy ID: 566972
Lineage: Viruses; Viruses incertae sedis; Naldaviricetes; Lefavirales; Baculoviridae; Alphabaculovirus; Alphabaculovirus helarmigerae; Helicoverpa armigera nucleopolyhedrovirus
Glycoside Hydrolases (GH) in 1 proteins; GlycosylTransferases (GT) in 2 proteins; Auxiliary Activitys (AA) in 1 proteins; Carbohydrate-Binding Modules (CBM) in 3 proteins

GH18
  ORF41 [BAG74606.1]
GT1
  ORF133 (UDP-Glc: ecdysteroid glucosyltransferase) [BAG74698.1]
GT8
  ORF99 [BAG74664.1]
AA10
  ORF58 (fusolin) [BAG74623.1]
CBM14
  ORF78 (viral capsid associated protein) [BAG74643.1]
  ORF12 [BAG74577.1]
  ORF85 [BAG74650.1]